KBase model GCF_000237865.1: Folate biosynthesis
Organism: Haloquadratum walsbyi C23
11 reactions and 7 genes.
The model file names no subsystems; reactions are grouped by the subsystem or pathway that their identifiers have in BiGG, VMH, KEGG or MetaCyc, so a group may be only a fragment of its pathway.

1. chorismate:L-glutamine aminotransferase, EC 2.6.1.85
   L-Glutamine + Chorismate <=> L-Glutamate + ADC  (cytosol)
   Genes: HQRW_RS04255 or HQRW_RS12110 or HQRW_RS04260

2. 7,8-dihydropteroate:L-glutamate ligase (ADP-forming), EC 6.3.2.12, 6.3.2.17
   ATP + L-Glutamate + Dihydropteroate => ADP + Phosphate + H+ + Dihydrofolate  (cytosol)

3. 4-amino-4-deoxychorismate pyruvate-lyase, EC 4.1.3.38
   ADC => Pyruvate + H+ + ABEE  (cytosol)
   Genes: HQRW_RS01295

4. 2-amino-4-hydroxy-6-hydroxymethyl-7,8-dihydropteridine-diphosphate:4-aminobenzoate 2-amino-4-hydroxydihydropteridine-6-methenyltransferase, EC 2.5.1.15
   ABEE + 2-Amino-4-hydroxy-6-hydroxymethyl-7-8-dihydropteridinediphosphate => PPi + H+ + Dihydropteroate  (cytosol)
   Genes: folP [HQRW_RS04170]

5. 2-amino-4-hydroxy-6-hydroxymethyl-7,8-dihydropteridine:4-aminobenzoate 2-amino-4-hydroxydihydropteridine-6-methenyltransferase, EC 2.5.1.15
   ABEE + 6-hydroxymethyl dihydropterin <=> H2O + Dihydropteroate  (cytosol)
   Genes: folP [HQRW_RS04170]

6. GTP 8,9-hydrolase, EC 3.5.4.16
   H2O + GTP => Formamidopyrimidine nucleoside triphosphate  (cytosol)
   Genes: mptA [HQRW_RS12765]

7. formamidopyrimidine nucleoside triphosphate amidohydrolase, EC 3.5.4.16
   H2O + Formamidopyrimidine nucleoside triphosphate <=> Formate + H+ + 2,5-Diaminopyrimidine nucleoside triphosphate  (cytosol)
   Genes: mptA [HQRW_RS12765]

8. 2,5-Diaminopyrimidine nucleoside triphosphate mutase, EC 3.5.4.16
   2,5-Diaminopyrimidine nucleoside triphosphate <=> 2,5-Diamino-6-(5'-triphosphoryl-3',4'-trihydroxy-2'-oxopentyl)- amino-4-oxopyrimidine  (cytosol)
   Genes: mptA [HQRW_RS12765]

9. 2-Amino-4-hydroxy-6-(erythro-1,2,3-trihydroxypropyl) dihydropteridine triphosphate hydrolase, EC 3.5.4.16
   2,5-Diamino-6-(5'-triphosphoryl-3',4'-trihydroxy-2'-oxopentyl)- amino-4-oxopyrimidine => H2O + 7,8-Dihydroneopterin 3'-triphosphate  (cytosol)
   Genes: mptA [HQRW_RS12765]

10. 2-Amino-4-hydroxy-6-(erythro-1,2,3-trihydroxypropyl) dihydropteridine triphosphate phosphohydrolase (alkaline optimum), EC 3.1.3.1
   3 H2O + 7,8-Dihydroneopterin 3'-triphosphate => 3 Phosphate + 3 H+ + Dihydroneopterin  (cytosol)
   Genes: HQRW_RS04460

11. 2-amino-4-hydroxy-6-(D-erythro-1,2,3-trihydroxypropyl)-7,8-dihydropteridine glycolaldehyde-lyase, EC 4.1.2.25
   Dihydroneopterin => Glycolaldehyde + 6-hydroxymethyl dihydropterin  (cytosol)